Phytic acid biosynthesis

Organism: Capsicum annuum
Source: Plant Reactome R-CAN-9640027; GO: myo-inositol hexakisphosphate biosynthetic process (GO:0010264)

Inferred computationally, by protein orthology, from the curated rice pathway; names of forms and residue numbers follow that pathway's proteins.

Parent pathway: Secondary metabolism
Contains the pathways:
- Phytic acid biosynthesis (lipid-independent)

Members (sub-pathways included) (11): LOC107847222, LOC107850683, LOC107850725, LOC107862921, LOC107870752, LOC107870994, LOC107875799, LOC107878643, T459_09834, T459_29059, T459_33640